Organism: Sinocyclocheilus anshuiensis. Proteins placed by automatic annotation (unreviewed entries).

Sub-pathway: protoheme from protoporphyrin-IX
Step 1 of 1: protoporphyrin ferrochelatase (EC 4.98.1.1). Genes: fech (A0A671Q6L6)
  heme b + 2 H(+) = protoporphyrin IX + Fe(2+) [RHEA:22584]

Pathway: protoheme biosynthesis (porphyrin-containing compound metabolism) in Sinocyclocheilus anshuiensis.
